Organism: Aliamphritea ceti KCTC 42154, genome GCF_024347215.1 (Gammaproteobacteria); 8 of 12 orthologous groups of one pathway present.

- ribA, GTP cyclohydrolase II (COG0807; EC 3.5.4.25): OCU49_RS03045 (WP_261843559.1, 372 aa), OCU49_RS03090 (WP_261843568.1, 206 aa)
- ArfB, 2-amino-5-formylamino-6-ribosylaminopyrimidin-4-one 5'-monophosphate deformylase (COG1402; EC 3.5.1.102): OCU49_RS18215 (WP_261841982.1, 254 aa)
- RibD1, Diaminohydroxyphosphoribosylaminopyrimidine deaminase (COG0117; EC 3.5.4.26): OCU49_RS03035 (WP_261843557.1, 390 aa)
- RibD2, 5-amino-6-(5-phosphoribosylamino)uracil reductase (COG1985; EC 1.1.1.193): OCU49_RS03035 (WP_261843557.1, 390 aa)
- RibB, 3,4-dihydroxy-2-butanone 4-phosphate synthase (COG0108; EC 4.1.99.12): OCU49_RS03045 (WP_261843559.1, 372 aa), OCU49_RS13710 (WP_261841128.1, 221 aa)
- RibE, 6,7-dimethyl-8-ribityllumazine synthase (COG0054; EC 2.5.1.78): OCU49_RS03050 (WP_261843560.1, 157 aa)
- RibC, Riboflavin synthase (COG0307; EC 2.5.1.9): OCU49_RS03040 (WP_261843558.1, 219 aa), OCU49_RS14455 (WP_261841269.1, 204 aa)
- RibF1, FAD synthase (COG0196; EC 2.7.7.2): OCU49_RS02465 (WP_261843450.1, 324 aa)
Not found in this genome: gch3 (COG2429), RibCA (COG1731), RifK (COG1339), RibL (COG0615)

Pathway or system: Riboflavin/FAD biosynthesis.
